FAD biosynthesis in Paractinoplanes abujensis

Class: Cofactor biosynthesis. Proteins placed by automatic annotation (unreviewed entries).

Sub-pathway: FAD from FMN
Step 1 of 1: FAD synthase (EC 2.7.7.2); riboflavin kinase (EC 2.7.1.26). Genes: BKA14_007503 (A0A7W7D129)
  FMN + ATP + H(+) = FAD + diphosphate [RHEA:17237]
  riboflavin + ATP = FMN + ADP + H(+) [RHEA:14357]
